Organism: Eragrostis curvula

Inferred computationally, by protein orthology, from the curated rice pathway; names of forms and residue numbers follow that pathway's proteins.

Steps in order:

(1) Asparaginase
Inputs: H2O + L-Asn
Outputs: L-Asp + NH3
Location: cytosol
Catalyst: asparaginase, asparaginase activity (EC 3.5.1.1)
Where:
  L-Asn = L-asparagine zwitterion
  L-Asp = L-aspartate(1-)
  asparaginase = any of EJB05_40211, EJB05_38477, EJB05_05762, EJB05_39925
Leads to: step 2
Leads on, in another pathway, to: Aspartate aminotransferase; Conversion of L-Glu to L-Asp

(2) Aspartate aminotransferase
Inputs: L-Asp + 2OG
Outputs: L-Glu + OA
Location: cytosol
Where:
  2OG = 2-oxoglutarate(2-)
  L-Glu = L-glutamate(1-)
  OA = oxaloacetate(2-)

Members (4): EJB05_05762, EJB05_38477, EJB05_39925, EJB05_40211

Name of the pathway: Asparagine degradation I
Plant Reactome R-ECU-1119393; GO: obsolete L-asparagine catabolic process via L-aspartate (GO:0033345)

Parent pathway: Amino acid catabolism